AGORA2 Lactobacillus suebicus DSM 5007 KCTC 3549, a genome-scale metabolic model of Lactobacillus suebicus DSM 5007 KCTC 3549: subsystems with one or two reactions
Reactions are grouped by the subsystem they have in other AGORA2 strains.

Benzoate degradation
- 2-Hydroxymuconate ⇌ 4-Oxalocrotonate in the cytoplasm. 4-oxalocrotonate tautomerase (EC 5.3.2.6), encoded by GSK_RS06430.
- 2-Carboxy-2,5-dihydro-5-oxofuran-2-acetate + H+ → 5-Oxo-4,5-dihydrofuran-2-acetate + CO2 in the cytoplasm. 4-carboxymuconolactone decarboxylase (EC 4.1.1.44), encoded by GSK_RS04850.

Fatty acid oxidation
- acyl carrier protein + Acetyl-CoA ⇌ Acetyl-ACP + CoA in the cytoplasm. Acetyl Coenzyme A Acp Transacylase (EC 2.3.1.38), encoded by (GSK_RS08515 or GSK_RS10830) and GSK_RS08535.
- acyl carrier protein + Malonyl-CoA ⇌ CoA + Malonyl-[acyl-carrier protein] in the cytoplasm. Malonyl Coenzyme A-Acp Transacylase (EC 2.3.1.85), encoded by GSK_RS08525.

Biotin metabolism
- Holocarboxylase (biotin covalent bound to Lys residue of apoC) + ATP + Bicarbonate → ADP + Carboxybiotin-carboxyl-carrier protein + H+ + phosphate in the cytoplasm. biotin-carboxyl-carrier-protein:carbon-dioxide ligase (ADP-forming), encoded by GSK_RS03225 and (GSK_RS14870 or GSK_RS08540) and unknown gene and (GSK_RS08550 or GSK_RS05545 or GSK_RS10820).

Aminobenzoate degradation
- Benzamide + H2O → benzoate + Ammonium in the cytoplasm. Acylamide aminohydrolase (EC 3.5.1.4), encoded by GSK_RS00010.

Heparan sulfate degradation
- H2O + Lactulose → D-Fructose + D-Galactose in the cytoplasm. B-galactosidase (Lactulose), encoded by 1046595.4.2289_13.peg or 1046595.4.2290_14.peg.

tRNA Charging
- ATP + L-glutamate + tRNA (Glu) → AMP + L-Glutamyl-tRNA(Glu) + Diphosphate in the cytoplasm. Glutamyl-tRNA synthetase (EC 6.1.1.17), encoded by GSK_RS10750.

Tetrahydrobiopterin metabolism
- GTP + H2O → 7,8-dihydroneopterin 3-triphosphate(4-) + Formate + H+ in the cytoplasm. GTP Cyclohydrolase I (EC 3.5.4.16), encoded by GSK_RS11570.

Miscellaneous
- CO2 + H2O ⇌ H+ + Bicarbonate in the cytoplasm. Carboxylic Acid Dissociation (EC 4.2.1.1), encoded by GSK_RS03040.

Oxidative phosphorylation
- H2O + Diphosphate → H+ + 2 phosphate in the cytoplasm. Inorganic Diphosphatase (EC 3.6.1.1), encoded by GSK_RS06605.

Lipoate metabolism
- ATP + Lipoate ⇌ lipoyl-AMP(1-) + Diphosphate in the cytoplasm. RE1944 (EC 2.3.1.65), encoded by GSK_RS02865.

Naphthalene degradation
- Naphthyl-2-methyl-succinic acid + Succinyl-CoA ⇌ Naphthyl-2-methyl-succinyl-CoA + Succinate in the cytoplasm. Acetyl-CoA:acetoacetyl-CoA transferase, alpha subunit (EC 2.8.3.8) (EC 2.8.3.-), encoded by GSK_RS05250 and unknown gene.

Lipopolysaccharide biosynthesis
- dTDP-4-dehydro-6-deoxy-L-mannose(2-) + H+ + NADPH ⇌ dTDP-L-rhamnose + NADP+ in the cytoplasm. dTDP-4-dehydrorhamnose reductase, reversible (EC 1.1.1.133), encoded by GSK_RS08845.

Nucleotide sugar metabolism
- dTDP-glucose(2-) → dTDP-4-dehydro-6-deoxy-alpha-D-glucose(2-) + H2O in the cytoplasm. DTDPglucose 4, 6-Dehydratase (EC 4.2.1.46), encoded by GSK_RS13890.

ROS detoxification
- Hydrogen peroxide + Reduced thioredoxin → 2 H2O + Oxidized thioredoxin in the cytoplasm. hydrogen peroxide reductase (thioredoxin) (EC 1.11.1.7), encoded by GSK_RS09715 or GSK_RS03035.

Others
- H2O + Peptide-L-methionine + Oxidized thioredoxin ⇌ Peptide-L-methionine (R)-S-oxide + Reduced thioredoxin in the cytoplasm. Peptide-methionine thioredoxin-disulfide S-oxidoreductase, encoded by GSK_RS11670.

Sulfur metabolism
- H+ + NADPH + Oxidized thioredoxin ⇌ NADP+ + Reduced thioredoxin in the cytoplasm. Thioredoxin reductase (EC 1.8.1.9), encoded by GSK_RS02980 or GSK_RS10495.